# Qprt
Organism: Mus musculus (translated from human by orthology)
Evidence: text mining, prediction, high-throughput screens or automatic expansion of pathway diagrams; not curated as such by hand
Identifier: Q91X91
Protein name: Nicotinate-nucleotide pyrophosphorylase [carboxylating]

Text-mined or predicted regulation:
- Transcription factors without a cited paper, each regulates transcription of Qprt: Cebpa, Ctcf, E2f1, Egr1, Ets1, Gata3, Hnf4a, Mitf, Spi1, Tal1, Vdr [PAZAR, DoRothEA confidence D]; Ep300 [ENCODE-distal]; Hoxa9, Mynn, Neurod1, Znf143 [ReMap, DoRothEA confidence D]